Oxidative phosphorylation in Moesziomyces aphidis

Class: Energy metabolism. Proteins placed by automatic annotation (unreviewed entries).

Other members. Genes: PaG_04941 (W3VJL9), PaG_01711 (W3VP26), PaG_03280 (W3VPC6)
